Phenylalanine metabolism in Dialister pneumosintes F0677
Subsystem of AGORA2 Dialister pneumosintes F0677, a genome-scale metabolic model of Dialister pneumosintes F0677, version 2.01. It holds 8 reactions and 9 genes.

1. 3-deoxy-D-arabino-heptulosonate 7-phosphate synthetase (DDPA), EC 4.1.2.15
   D-Erythrose 4-phosphate + H2O + Phosphoenolpyruvate -> 2-Dehydro-3-deoxy-D-arabino-heptonate 7-phosphate + phosphate  (cytosol)
   Genes: unknown gene and BCB69_RS01135 and unknown gene

2. 3-dehydroquinate synthase (DHQS), EC 4.2.3.4
   2-Dehydro-3-deoxy-D-arabino-heptonate 7-phosphate -> 3-Dehydroquinate + phosphate  (cytosol)
   Genes: BCB69_RS05630 or BCB69_RS05745

3. L-arogenate:2-oxoglutarate aminotransferase (LARGNAT), EC 2.6.1.57
   L-Arogenate + Oxaloacetate <-> L-aspartate + Prephenate  (cytosol)
   Genes: BCB69_RS00590

4. Phenylalanine Transaminase (PHETA1), EC 2.6.1.1, 2.6.1.42, 2.6.1.5, 2.6.1.57, 2.6.1.58, 2.6.1.9
   2-Oxoglutarate + L-phenylalanine <-> L-glutamate + keto-phenylpyruvate  (cytosol)
   Genes: BCB69_RS00590

5. shikimate dehydrogenase (SHK3Dr), EC 1.1.1.25
   3-Dehydroshikimate + H+ + NADPH <-> NADP+ + Shikimate  (cytosol)
   Genes: BCB69_RS05730

6. shikimate kinase (SHKK), EC 2.7.1.71
   ATP + Shikimate -> ADP + H+ + Shikimate 5-phosphate  (cytosol)
   Genes: BCB69_RS00155 or BCB69_RS05725

7. 3-phosphoshikimate 1-carboxyvinyltransferase (PSCVT), EC 2.5.1.19
   Phosphoenolpyruvate + Shikimate 5-phosphate <-> 5-O-(1-Carboxyvinyl)-3-phosphoshikimate + phosphate  (cytosol)
   Genes: BCB69_RS05740

8. chorismate synthase (CHORS), EC 4.2.3.5
   5-O-(1-Carboxyvinyl)-3-phosphoshikimate -> chorismate + phosphate  (cytosol)
   Genes: BCB69_RS05735